Organism: Solanum lycopersicum
Source: MapMan bin assignment (MapMan store resource 539)

Genes assigned to this bin (1):
- LOC101260603 (probable glucuronoxylan glucuronosyltransferase IRX7)

MapMan bin: Cell wall organisation > hemicellulose > xylan > biosynthesis > glucuronosyltransferase activities > glucuronoxylan glucuronosyltransferase (IRX7)
Identifier: 21.2.2.1.2.2
Parent bin: Cell wall organisation > hemicellulose > xylan > biosynthesis > glucuronosyltransferase activities
